Carbohydrate-active enzymes of one genome, by CAZy family (locus or protein name [GenBank protein]).
Glycoside Hydrolases (GH) in 18 proteins; GlycosylTransferases (GT) in 45 proteins; Polysaccharide Lyases (PL) in 1 proteins; Carbohydrate Esterases (CE) in 4 proteins; Carbohydrate-Binding Modules (CBM) in 4 proteins

GH3
  FOC84_23990 (NagZ) [QKH37825.1]
GH23
  FOC84_29390 [QKH38826.1]
  FOC84_20365 [QKH37161.1]
  FOC84_14120 [QKH36017.1]
  FOC84_09525 [QKH35167.1]
GH23+CBM50+CBM50
  FOC84_08910 [QKH35053.1]
GH24
  FOC84_22700 [QKH37587.1]
GH31
  FOC84_08285 [QKH34948.1]
GH73
  FOC84_32005 (FlgJ) [QKH39315.1]
GH102
  FOC84_11085 [QKH35456.1]
GH103
  FOC84_04180 [QKH34182.1]
  FOC84_03940 (MltB) [QKH34136.1]
  FOC84_24520 [QKH37927.1]
GHnc
  FOC84_23755 [QKH37781.1]
  FOC84_00160 [QKH33430.1]
  FOC84_14465 [QKH36085.1]
  FOC84_31615 (MltG) [QKH39239.1]
GT2
  FOC84_13690 [QKH35937.1]
  FOC84_02500 [QKH33866.1]
  FOC84_08830 [QKH35039.1]
  FOC84_01120 [QKH33613.1]
  FOC84_23415 [QKH37717.1]
  FOC84_22560 [QKH37561.1]
  FOC84_01235 (PgaC) [QKH33635.1]
  FOC84_23430 [QKH37720.1]
  FOC84_07635 [QKH34826.1]
GT4
  FOC84_17725 [QKH36697.1]
  FOC84_14045 [QKH36002.1]
  FOC84_17105 [QKH36580.1]
  FOC84_02495 [QKH33865.1]
  FOC84_17740 [QKH36700.1]
  FOC84_11620 [QKH35554.1]
  FOC84_23420 [QKH37718.1]
  FOC84_14185 [QKH36030.1]
  FOC84_22420 [QKH37536.1]
  FOC84_13745 [QKH35947.1]
  FOC84_11645 [QKH35559.1]
  FOC84_11470 [QKH35529.1]
  FOC84_02485 [QKH33863.1]
  FOC84_13770 [QKH35952.1]
  FOC84_17735 [QKH36699.1]
  FOC84_02510 [QKH33868.1]
  FOC84_23405 [QKH37715.1]
  FOC84_14695 [QKH36130.1]
  FOC84_17745 [QKH36701.1]
GT9
  FOC84_13805 (WaaC) [QKH35958.1]
  FOC84_02470 [QKH33860.1]
GT19
  FOC84_31720 (LpxB) [QKH39259.1]
GT28
  FOC84_08420 (MurG) [QKH34973.1]
GT30
  FOC84_13810 [QKH35959.1]
GT51
  FOC84_13490 [QKH35900.1]
  FOC84_01255 [QKH33639.1]
  FOC84_09465 (MtgA) [QKH35155.1]
  FOC84_25235 (PbpC) [QKH38059.1]
GT73
  FOC84_02335 [QKH33841.1]
  FOC84_11475 [QKH35530.1]
GT104
  FOC84_23670 (EarP) [QKH37765.1]
GT119
  FOC84_08425 (FtsW) [QKH34974.1]
  FOC84_14400 (RodA) [QKH36072.1]
GT121
  FOC84_06940 [QKH34699.1]
  FOC84_13775 [QKH35953.1]
GTnc
  FOC84_04160 [QKH34179.1]
PL1
  FOC84_11590 [QKH35549.1]
CE4
  FOC84_04385 (PuuE) [QKH34222.1]
  FOC84_05565 [QKH34448.1]
CE4+GH153
  FOC84_01230 (PgaB) [QKH33634.1]
CE11
  FOC84_08390 [QKH34967.1]
CBM50
  FOC84_28365 [QKH38636.1]
  FOC84_19640 [QKH39756.1]
  FOC84_16375 (LysM) [QKH36443.1]

Together, these records describe Achromobacter pestifer FDAARGOS_790.